A KEGG organism pathway
Organism: Clavibacter nebraskensis (Prokaryotes > Bacteria > Actinomycetota > Clavibacter)
Genes are placed on KEGG's reference pathway by orthology. The organism may not use every step.

Reactions:
- L-Glutamate => L-Glutamyl 5-phosphate. ATP + L-Glutamate <=> ADP + L-Glutamyl 5-phosphate (R00239, EC 2.7.2.11). Catalysed by glutamate 5-kinase: proB (CMN_01470).
- L-Glutamyl 5-phosphate => L-Glutamate 5-semialdehyde. L-Glutamate 5-semialdehyde + Orthophosphate + NADP+ <=> L-Glutamyl 5-phosphate + NADPH + H+ (R03313, EC 1.2.1.41). Catalysed by glutamate-5-semialdehyde dehydrogenase: proA (CMN_01471).

Name of this pathway: Carbapenem biosynthesis - Clavibacter nebraskensis
KEGG pathway cmc00332
Class: Metabolism > Biosynthesis of other secondary metabolites

Carbapenems are broad-spectrum beta-lactam antibiotics, which are often considered as the antibiotics of last resort. A naturally occurring carbapenem, thienamycin, was first discovered in Streptomyces cattleya. This diagram shows how a simple carbapenem, carbapenem-3-carboxylate, is synthesized from malonyl-CoA and pyrroline-5-carboxylate. For structurally complex carbapenems, such as thienamycin, olivanic acid, epi-thienamycin and carbapenems of the OA-6129 group, uncertainty remains about the mechanism and timing for the inversion of the C-5 carbapenam bridgehead, the desaturation of the C-2/C-3 bond and the attachment of the C-2 and C-6 side chains.
